# D-Amino acid metabolism - Lactococcus sp. NH2-7C
KEGG pathway lacn00470
Organism: Lactococcus sp. NH2-7C (Prokaryotes > Bacteria > Bacilli > Lactococcus)
Derived from the reference map by orthology, which does not show that the pathway is active here.
Only part of this genome's gene assignments is listed here.
Class: Metabolism > Metabolism of other amino acids

Reactions:
L-Alanine <=> D-Alanine (R00401, EC 5.1.1.1). Catalysed by alanine racemase: alr (QJV49_11970).
D-Alanine => O-D-Alanyl-poly(ribitol phosphate). ATP + D-Alanine + Poly(ribitol phosphate) <=> AMP + Diphosphate + O-D-Alanyl-poly(ribitol phosphate) (R02718, EC 6.1.1.13). Catalysed by D-alanine--poly(phosphoribitol) ligase subunit 1: dltA (QJV49_01085); D-alanine--poly(phosphoribitol) ligase subunit 2: dltC (QJV49_01075).
D-Glutamine => D-Glutamate. D-Glutamine + H2O <=> D-Glutamate + Ammonia (R01579, EC 3.5.1.2). Catalysed by phosphoribosylformylglycinamidine synthase subunit PurQ / glutaminase: purQ (QJV49_02590).
D-Glutamate => UDP-N-acetylmuramoyl-L-alanyl-D-glutamate. ATP + UDP-N-acetylmuramoyl-L-alanine + D-Glutamate <=> ADP + Orthophosphate + UDP-N-acetylmuramoyl-L-alanyl-D-glutamate (R02783, EC 6.3.2.9). Catalysed by UDP-N-acetylmuramoylalanine--D-glutamate ligase: murD (QJV49_02900).
L-Glutamate <=> D-Glutamate (R00260, EC 5.1.1.3). Catalysed by glutamate racemase: racE (QJV49_01190).
